Solute transport > carrier-mediated transport > DMT superfamily > NST-TPT group
Chondrus crispus, MapMan bin assignment (Mercator4 X4, Ensembl Plants 39)

Identifier: 24.2.1.1
Parent bin: Solute transport > carrier-mediated transport > DMT superfamily
Child terms with annotated genes: Solute transport > carrier-mediated transport > DMT superfamily > NST-TPT group > TPT phosphometabolite transporter (2); Solute transport > carrier-mediated transport > DMT superfamily > NST-TPT group > URGT/UXT nucleotide sugar transporter (1); Solute transport > carrier-mediated transport > DMT superfamily > NST-TPT group > UTR1/5 nucleotide sugar transporter (2); Solute transport > carrier-mediated transport > DMT superfamily > NST-TPT group > NST nucleotide sugar transporter (2)

Solute transport > carrier-mediated transport > DMT superfamily > NST-TPT group > TPT phosphometabolite transporter (2):
CHC_T00002811001, CHC_T00009257001

Solute transport > carrier-mediated transport > DMT superfamily > NST-TPT group > URGT/UXT nucleotide sugar transporter (1):
- CHC_T00008458001 (similar to glucose-6-phosphate/phosphate translocator)

Solute transport > carrier-mediated transport > DMT superfamily > NST-TPT group > UTR1/5 nucleotide sugar transporter (2):
CHC_T00001890001, CHC_T00008958001

Solute transport > carrier-mediated transport > DMT superfamily > NST-TPT group > NST nucleotide sugar transporter (2):
CHC_T00003851001, CHC_T00005337001
